Fatty acid biosynthesis in unclassified Alistipes (metagenomic species pangenome msp_1026)
Subsystem of Gut microbiome atlas model msp_1026, a genome-scale metabolic model of unclassified Alistipes (metagenomic species pangenome msp_1026). It holds 43 reactions.
The model file names no subsystems; reactions are grouped by the subsystem or pathway that their identifiers have in BiGG, VMH, KEGG or MetaCyc, so a group may be only a fragment of its pathway.

- ATP + Acetyl-CoA + H2CO3 <-> ADP + Phosphate + H+ + Malonyl-CoA in the cytosol. Acetyl-CoA:carbon-dioxide ligase (ADP-forming) (EC 6.4.1.2), no gene assigned.
- Malonyl-CoA + ACP <-> CoA + Malonyl-acyl-carrierprotein- in the cytosol. malonyl-ACP:[acyl-carrier-protein] transferase (EC 2.3.1.0, 2.3.1.39, 2.3.1.85, 2.3.1.86), no gene assigned.
- H+ + Octanoyl-ACP + Malonyl-acyl-carrierprotein- -> CO2 + 3-oxodecanoyl-acp + ACP in the cytosol. Octanoyl-[acyl-carrier protein]:malonyl-[acyl-carrier-protein] (EC 2.3.1.41, 2.3.1.85, 2.3.1.86, 2.3.1.179, 2.3.1.180), no gene assigned.
- NADPH + H+ + 3-oxodecanoyl-acp -> NADP + (R)-3-Hydroxydecanoyl-[acyl-carrier protein] in the cytosol. (3R)-3-Hydroxydecanoyl-[acyl-carrier-protein]:NADP+ oxidoreductase (EC 1.1.1.100, 2.3.1.85, 2.3.1.86), no gene assigned.
- (R)-3-Hydroxydecanoyl-[acyl-carrier protein] <-> H2O + (2E)-Decenoyl-[acp] in the cytosol. (3R)-3-Hydroxybutanoyl-[acyl-carrier-protein] hydro-lyase (EC 2.3.1.85, 2.3.1.86, 4.2.1.58, 4.2.1.60, 4.2.1.61), no gene assigned.
- NADH + H+ + (2E)-Decenoyl-[acp] -> NAD + Decanoyl-ACP in the cytosol. Decanoyl-[acyl-carrier protein]:malonyl-CoA (EC 1.3.1.9, 2.3.1.86), no gene assigned.
- H+ + Decanoyl-ACP + Malonyl-acyl-carrierprotein- -> CO2 + 3-oxododecanoyl-acp + ACP in the cytosol. Decanoyl-[acyl-carrier protein]:malonyl-[acyl-carrier-protein] (EC 2.3.1.41, 2.3.1.85, 2.3.1.86, 2.3.1.179, 2.3.1.180), no gene assigned.
- NADPH + H+ + 3-oxododecanoyl-acp -> NADP + D-3-Hydroxydodecanoyl-[acp] in the cytosol. (3R)-3-Hydroxydodecanoyl-[acyl-carrier-protein]:NADP+ oxidoreductase (EC 1.1.1.100, 2.3.1.85, 2.3.1.86), no gene assigned.
- D-3-Hydroxydodecanoyl-[acp] <-> H2O + (2E)-Dodecenoyl-[acp] in the cytosol. (3R)-3-Hydroxybutanoyl-[acyl-carrier-protein] hydro-lyase (EC 2.3.1.85, 2.3.1.86, 4.2.1.58, 4.2.1.60, 4.2.1.61), no gene assigned.
- NADH + H+ + (2E)-Dodecenoyl-[acp] -> NAD + Dodecanoyl-ACP in the cytosol. Dodecanoyl-[acyl-carrier protein]:malonyl-CoA (EC 1.3.1.9, 2.3.1.86), no gene assigned.
- H+ + Dodecanoyl-ACP + Malonyl-acyl-carrierprotein- -> CO2 + 3-oxotetradecanoyl-acp + ACP in the cytosol. dodecanoyl-[acyl-carrier-protein]:malonyl-[acyl-carrier-protein] (EC 2.3.1.41, 2.3.1.85, 2.3.1.86, 2.3.1.179, 2.3.1.180), no gene assigned.
- NADPH + H+ + 3-oxotetradecanoyl-acp -> NADP + HMA in the cytosol. (3R)-3-Hydroxytetradecanoyl-[acyl-carrier-protein]:NADP+ (EC 1.1.1.100, 2.3.1.85, 2.3.1.86), no gene assigned.
- HMA <-> H2O + (2E)-Tetradecenoyl-[acp] in the cytosol. (3R)-3-Hydroxypalmitoyl-[acyl-carrier-protein] hydro-lyase (EC 2.3.1.85, 2.3.1.86, 4.2.1.61), no gene assigned.
- NADH + H+ + (2E)-Tetradecenoyl-[acp] -> NAD + Myristoyl-ACP in the cytosol. Tetradecanoyl-[acyl-carrier protein]:malonyl-CoA (EC 1.3.1.9, 2.3.1.86), no gene assigned.
- H+ + Myristoyl-ACP + Malonyl-acyl-carrierprotein- -> CO2 + 3-oxohexadecanoyl-acp + ACP in the cytosol. Tetradecanoyl-[acyl-carrier protein]:malonyl-[acyl-carrier-protein] (EC 2.3.1.41, 2.3.1.85, 2.3.1.86, 2.3.1.179, 2.3.1.180), no gene assigned.
- NADPH + H+ + 3-oxohexadecanoyl-acp -> NADP + R-3-hydroxypalmitoyl-acyl-carrierprotein- in the cytosol. (3R)-3-Hydroxypalmitoyl-[acyl-carrier-protein]:NADP+ oxidoreductase (EC 1.1.1.100, 2.3.1.85, 2.3.1.86), no gene assigned.
- R-3-hydroxypalmitoyl-acyl-carrierprotein- <-> H2O + (2E)-Hexadecenoyl-[acp] in the cytosol. (3R)-3-Hydroxypalmitoyl-[acyl-carrier-protein] hydro-lyase (EC 2.3.1.85, 2.3.1.86, 4.2.1.61), no gene assigned.
- NADH + H+ + (2E)-Hexadecenoyl-[acp] -> NAD + hexadecanoyl-acp in the cytosol. Hexadecanoyl-[acyl-carrier protein]:malonyl-CoA (EC 1.3.1.9, 2.3.1.86), no gene assigned.
- NADPH + H+ + (2E)-Hexadecenoyl-[acp] -> NADP + hexadecanoyl-acp in the cytosol. Hexadecanoyl-[acyl-carrier protein:malonyl-CoA (EC 1.3.1.10, 2.3.1.85), no gene assigned.
- NADPH + H+ + (2E)-Tetradecenoyl-[acp] -> NADP + Myristoyl-ACP in the cytosol. Tetradecanoyl-[acyl-carrier protein]:malonyl-CoA (EC 1.3.1.10, 2.3.1.85), no gene assigned.
- H2O + Dodecanoyl-ACP -> H+ + ddca + ACP in the cytosol. Dodecanoyl-[acyl-carrier-protein] hydrolase (EC 3.1.2.21, 3.1.2.14), no gene assigned.
- NADPH + H+ + (2E)-Dodecenoyl-[acp] -> NADP + Dodecanoyl-ACP in the cytosol. Dodecanoyl-[acyl-carrier protein]: malonyl-CoA (EC 1.3.1.10, 2.3.1.85), no gene assigned.
- H2O + Decanoyl-ACP -> H+ + Decanoate + ACP in the cytosol. fatty-acyl-ACP hydrolase (EC 3.1.2.14, 3.1.2.-), no gene assigned.
- NADPH + H+ + (2E)-Decenoyl-[acp] -> NADP + Decanoyl-ACP in the cytosol. Decanoyl-[acyl-carrier protein]:malonyl-CoA (EC 1.3.1.10, 2.3.1.85), no gene assigned.
- H+ + Butyryl-ACP + Malonyl-acyl-carrierprotein- -> CO2 + 3-Oxohexanoyl-[acp] + ACP in the cytosol. butyryl-[acyl-carrier protein]:malonyl-[acyl-carrier-protein] (EC 2.3.1.41, 2.3.1.85, 2.3.1.86, 2.3.1.179, 2.3.1.180), no gene assigned.
- NADPH + H+ + 3-Oxohexanoyl-[acp] -> NADP + D-3-Hydroxyhexanoyl-[acp] in the cytosol. (3R)-3-Hydroxyhexanoyl-[acyl-carrier-protein]:NADP+ oxidoreductase (EC 1.1.1.100, 2.3.1.85, 2.3.1.86), no gene assigned.
- D-3-Hydroxyhexanoyl-[acp] <-> H2O + (2E)-Hexenoyl-[acp] in the cytosol. (3R)-3-Hydroxybutanoyl-[acyl-carrier-protein] hydro-lyase (EC 2.3.1.85, 2.3.1.86, 4.2.1.58), no gene assigned.
- NADH + H+ + (2E)-Hexenoyl-[acp] -> NAD + Hexanoyl-ACP in the cytosol. Hexanoyl-[acyl-carrier protein]:malonyl-CoA (EC 1.3.1.9, 2.3.1.86), no gene assigned.
- H+ + Hexanoyl-ACP + Malonyl-acyl-carrierprotein- -> CO2 + 3-oxooctanoyl-acp + ACP in the cytosol. hexanoyl-[acyl-carrier protein]:malonyl-[acyl-carrier-protein] (EC 2.3.1.41, 2.3.1.85, 2.3.1.86, 2.3.1.179, 2.3.1.180), no gene assigned.
- NADPH + H+ + 3-oxooctanoyl-acp -> NADP + (R)-3-Hydroxyoctanoyl-[acyl-carrier protein] in the cytosol. (3R)-3-Hydroxyoctanoyl-[acyl-carrier-protein]:NADP+ oxidoreductase (EC 1.1.1.100, 2.3.1.85, 2.3.1.86), no gene assigned.
- (R)-3-Hydroxyoctanoyl-[acyl-carrier protein] <-> H2O + (2E)-Octenoyl-[acp] in the cytosol. (3R)-3-Hydroxybutanoyl-[acyl-carrier-protein] hydro-lyase (EC 2.3.1.85, 2.3.1.86, 4.2.1.58, 4.2.1.59, 4.2.1.61), no gene assigned.
- NADH + H+ + (2E)-Octenoyl-[acp] -> NAD + Octanoyl-ACP in the cytosol. Octanoyl-[acyl-carrier protein]:malonyl-CoA (EC 1.3.1.9, 2.3.1.86), no gene assigned.
- H2O + Octanoyl-ACP -> H+ + octanoate + ACP in the cytosol. fatty-acyl-ACP hydrolase (EC 3.1.2.14, 3.1.2.-), no gene assigned.
- NADPH + H+ + (2E)-Octenoyl-[acp] -> NADP + Octanoyl-ACP in the cytosol. Octanoyl-[acyl-carrier protein]:malonyl-CoA (EC 1.3.1.10, 2.3.1.85), no gene assigned.
- NADPH + H+ + (2E)-Hexenoyl-[acp] -> NADP + Hexanoyl-ACP in the cytosol. Hexanoyl-[acyl-carrier protein]:oxoacyl- and enoyl-reducing and (EC 1.3.1.10, 2.3.1.85), no gene assigned.
- H+ + Malonyl-acyl-carrierprotein- + Acetyl-ACP -> CO2 + Acetoacetyl-ACP + ACP in the cytosol. Acyl-[acyl-carrier-protein]:malonyl-[acyl-carrier-protein] (EC 2.3.1.41, 2.3.1.85, 2.3.1.86, 2.3.1.179, 2.3.1.180), no gene assigned.
- NADP + (R)-3-Hydroxybutanoyl-[acyl-carrier protein] <-> NADPH + H+ + Acetoacetyl-ACP in the cytosol. (3R)-3-Hydroxybutanoyl-[acyl-carrier protein]:NADP+ oxidoreductase (EC 1.1.1.100, 2.3.1.85, 2.3.1.86), no gene assigned.
- ATP + CoA + H+ + Palmitate -> PPi + AMP + Palmitoyl-CoA in the cytosol. Palmitate:CoA ligase (AMP-forming) (EC 6.2.1.3), no gene assigned.
- (R)-3-Hydroxybutanoyl-[acyl-carrier protein] <-> H2O + But-2-enoyl-[acyl-carrier protein] in the cytosol. (3R)-3-Hydroxybutanoyl-[acyl-carrier-protein] hydro-lyase (EC 4.2.1.58), no gene assigned.
- NADH + H+ + But-2-enoyl-[acyl-carrier protein] -> NAD + Butyryl-ACP in the cytosol. Butyryl-[acyl-carrier protein]:malonyl-CoA (EC 1.3.1.9, 2.3.1.86), no gene assigned.
- NADPH + H+ + But-2-enoyl-[acyl-carrier protein] -> NADP + Butyryl-ACP in the cytosol. Butyryl-[acyl-carrier protein]:malonyl-CoA (EC 1.3.1.10), no gene assigned.
- NADPH + H+ + 3-Oxostearoyl-[acp] -> NADP + 3-Hydroxystearoyl-[acp] in the cytosol. 3oxoacyl-acp reductase (c18:0) (EC 1.1.1.100), no gene assigned.
- NADH + H+ + (2E)-Octadecenoyl-[acp] -> NAD + Stearoyl-[acyl-carrier protein] in the cytosol. rxn07579 (EC 1.3.1.-), no gene assigned.